Arginine biosynthesis - Caenorhabditis elegans (nematode)
KEGG pathway cel00220
Organism: Caenorhabditis elegans (nematode) (Eukaryotes > Animals > other Ecdysozoa > Nematodes)
Genes are placed on KEGG's reference pathway by orthology. The organism may not use every step.
Class: Metabolism > Amino acid metabolism

[Reactions]
- Ammonia => L-Glutamine. ATP + L-Glutamate + Ammonia <=> ADP + Orthophosphate + L-Glutamine (R00253, EC 6.3.1.2). Catalysed by glutamine synthetase: gln-6 (CELE_C28D4.3), gln-1 (CELE_C45B2.5), gln-5 (CELE_F26D10.10), gln-2 (CELE_K03H1.1), gln-3 (CELE_Y105C5B.28).
- L-Glutamine => Carbamoyl phosphate. 2 ATP + L-Glutamine + HCO3- + H2O <=> 2 ADP + Orthophosphate + L-Glutamate + Carbamoyl phosphate (R00575, EC 6.3.5.5). Catalysed by carbamoyl-phosphate synthase / aspartate carbamoyltransferase / dihydroorotase: pyr-1 (CELE_D2085.1).
- L-Arginine => CO2 + Ammonia. L-Arginine + 2 H2O <=> L-Ornithine + CO2 + 2 Ammonia (R13308, EC 3.5.3.27). Catalysed by arginine dihydrolase: F38H4.5 (CELE_F38H4.5), T22B7.3 (CELE_T22B7.3), ZK1307.1 (CELE_ZK1307.1).
- N-Acetylornithine => L-Ornithine. N-Acetylornithine + H2O <=> Acetate + L-Ornithine (R00669, EC 3.5.1.14). Catalysed by aminoacylase: C06A6.4 (CELE_C06A6.4), C10C5.3 (CELE_C10C5.3), C10C5.4 (CELE_C10C5.4), C10C5.5 (CELE_C10C5.5).
- L-Glutamate <=> Ammonia. L-Glutamate + NAD+ + H2O <=> 2-Oxoglutarate + Ammonia + NADH + H+ (R00243, EC 1.4.1.3). Catalysed by glutamate dehydrogenase (NAD(P)+): gdh-1 (CELE_ZK829.4).
- L-Glutamate <=> Ammonia. L-Glutamate + NADP+ + H2O <=> 2-Oxoglutarate + Ammonia + NADPH + H+ (R00248, EC 1.4.1.3). Catalysed by glutamate dehydrogenase (NAD(P)+): gdh-1.
- L-Glutamine => Ammonia. L-Glutamine + H2O <=> L-Glutamate + Ammonia (R00256, EC 3.5.1.2, 6.3.5.5). Catalysed by glutaminase: glna-1 (CELE_C09F9.3), glna-2 (CELE_DH11.1), glna-3 (CELE_F30F8.2); carbamoyl-phosphate synthase / aspartate carbamoyltransferase / dihydroorotase: pyr-1.
- 2-Oxoglutarate => L-Glutamate. L-Alanine + 2-Oxoglutarate <=> Pyruvate + L-Glutamate (R00258, EC 2.6.1.2). Catalysed by alanine transaminase: C32F10.8 (CELE_C32F10.8).
- 2-Oxoglutarate => L-Glutamate. L-Aspartate + 2-Oxoglutarate <=> Oxaloacetate + L-Glutamate (R00355, EC 2.6.1.1). Catalysed by aspartate aminotransferase, cytoplasmic: got-1.2 (CELE_T01C8.5); aspartate aminotransferase, mitochondrial: got-2.2 (CELE_C14F11.1), got-2.1 (CELE_C44E4.3).
